# Agrobacterium tumefaciens Teh001

Carbohydrate-active enzymes of this genome, by CAZy family (locus or protein name [GenBank protein]).
Taxonomy ID: 358
Lineage: cellular organisms; Bacteria; Pseudomonadati; Pseudomonadota; Alphaproteobacteria; Hyphomicrobiales; Rhizobiaceae; Rhizobium/Agrobacterium group; Agrobacterium; complex; Agrobacterium tumefaciens
Glycoside Hydrolases (GH) in 52 proteins; GlycosylTransferases (GT) in 51 proteins; Polysaccharide Lyases (PL) in 1 proteins; Carbohydrate Esterases (CE) in 4 proteins; Carbohydrate-Binding Modules (CBM) in 6 proteins

GH1 (1): FY147_23145 [UXS65786.1]
GH2 (2): FY147_05665 [UXS62419.1]; FY147_11870 [UXS63548.1]
GH3 (1): FY147_06495 (NagZ) [UXS62570.1]
GH4 (2): FY147_23980 [UXS65946.1]; FY147_24005 [UXS65951.1]
GH8 (1): FY147_16335 [UXS64534.1]
GH10 (1): FY147_10790 [UXS63347.1]
GH13 (5): FY147_10135 [UXS63229.1]; FY147_26780 [UXS66545.1]; FY147_01265 [UXS64090.1]; FY147_25270 [UXS66261.1]; FY147_19345 (AmyA) [UXS65104.1]
GH16 (2): FY147_20735 [UXS65346.1]; FY147_17690 [UXS64795.1]
GH19 (1): FY147_03050 [UXS61923.1]
GH20 (1): FY147_11975 [UXS63568.1]
GH23 (5): FY147_15290 [UXS64334.1]; FY147_03390 [UXS61987.1]; FY147_09230 [UXS63065.1]; FY147_10590 [UXS64187.1]; FY147_09255 [UXS63070.1]
GH24 (1): FY147_07900 [UXS62820.1]
GH25 (2): FY147_14260 [UXS63994.1]; FY147_09270 [UXS63073.1]
GH26 (1): FY147_16360 [UXS64539.1]
GH28 (2): FY147_15490 [UXS64374.1]; FY147_23520 [UXS65858.1]
GH31 (1): FY147_16235 [UXS64515.1]
GH32 (1): FY147_03005 [UXS61916.1]
GH33 (1): FY147_18830 [UXS65007.1]
GH51 (1): FY147_15370 [UXS64350.1]
GH88 (1): FY147_18930 [UXS65024.1]
GH102 (1): FY147_13200 [UXS63802.1]
GH103 (4): FY147_18545 [UXS64955.1]; FY147_13605 [UXS63874.1]; FY147_11425 [UXS63468.1]; FY147_09275 [UXS63074.1]
GH105 (2): FY147_15485 [UXS64373.1]; FY147_23525 [UXS65859.1]
GH108 (1): FY147_06600 [UXS62591.1]
GH154 (2): FY147_18950 [UXS65028.1]; FY147_15390 [UXS64354.1]
GHnc (5): FY147_17630 [UXS64783.1]; FY147_11190 [UXS63423.1]; FY147_01155 [UXS61568.1]; FY147_24875 [UXS66197.1]; FY147_26915 [UXS66566.1]
GT1 (2): FY147_11945 [UXS63562.1]; FY147_11955 [UXS63564.1]
GT2 (14): FY147_20715 [UXS65342.1]; FY147_20750 [UXS65348.1]; FY147_09755 [UXS63160.1]; FY147_00695 [UXS61486.1]; FY147_20320 [UXS65267.1]; FY147_16370 [UXS64541.1]; FY147_23640 [UXS65882.1]; FY147_10800 [UXS63349.1]; FY147_23685 [UXS65891.1]; FY147_20725 [UXS65344.1]; FY147_20760 [UXS65350.1]; FY147_16345 (BcsA) [UXS64536.1]; FY147_10795 [UXS63348.1]; FY147_20720 [UXS65343.1]
GT4 (13): FY147_17670 [UXS64791.1]; FY147_11950 [UXS63563.1]; FY147_17665 [UXS64790.1]; FY147_01575 [UXS61648.1]; FY147_17610 [UXS64780.1]; FY147_04400 [UXS62179.1]; FY147_17625 [UXS64782.1]; FY147_16165 [UXS64502.1]; FY147_17660 [UXS64789.1]; FY147_23635 [UXS65881.1]; FY147_10145 [UXS63230.1]; FY147_09585 [UXS63131.1]; FY147_11910 [UXS63556.1]
GT4+GT4 (1): FY147_23675 [UXS65889.1]
GT5 (1): FY147_20840 (GlgA) [UXS65364.1]
GT19 (1): FY147_05150 (LpxB) [UXS62321.1]
GT21 (1): FY147_07575 [UXS64146.1]
GT25 (1): FY147_09010 [UXS64162.1]
GT26 (1): FY147_10810 [UXS64192.1]
GT28 (1): FY147_09165 (MurG) [UXS63053.1]
GT30 (1): FY147_01770 [UXS61684.1]
GT32 (1): FY147_02500 [UXS61818.1]
GT35 (1): FY147_20855 [UXS66104.1]
GT41 (1): FY147_20315 [UXS65266.1]
GT51 (5): FY147_12590 (MtgA) [UXS64202.1]; FY147_13665 [UXS63885.1]; FY147_18105 (PbpC) [UXS64874.1]; FY147_04920 [UXS62276.1]; FY147_02940 [UXS61904.1]
GT84+GH189+GH94 (1): FY147_12640 [UXS63695.1]
GT119 (1): FY147_09170 (FtsW) [UXS63054.1]
GT121 (1): FY147_00710 [UXS61489.1]
GTnc (3): FY147_01905 [UXS61707.1]; FY147_20730 [UXS65345.1]; FY147_01230 (fragment) [UXS61583.1]
PL33 (1): FY147_18915 [UXS66081.1]
CE4 (2): FY147_10295 (PuuE) [UXS64183.1]; FY147_11045 [UXS63396.1]
CE9 (1): FY147_12030 (NagA) [UXS63579.1]
CE11 (1): FY147_09120 [UXS63046.1]
CBM48+GH13 (2): FY147_20850 (GlgB) [UXS65366.1]; FY147_20830 (GlgX) [UXS65362.1]
CBM50 (3): FY147_13335 (LysM) [UXS63828.1]; FY147_03590 [UXS62027.1]; FY147_18500 [UXS64947.1]
CBM50+CBM50 (1): FY147_06450 [UXS62562.1]